Tricarboxylic acid cycle in Glycomyces buryatensis

Class: Carbohydrate metabolism. Proteins placed by automatic annotation (unreviewed entries).

Sub-pathway: (S)-malate from fumarate
Step 1 of 1: fumarate hydratase (EC 4.2.1.2). Genes: fumC (FAB82_09870, A0A4S8QDI4)
  (S)-malate = fumarate + H2O [RHEA:12460]

Sub-pathway: isocitrate from oxaloacetate
Step 1 of 2: citrate synthase (unknown stereospecificity) (EC 2.3.3.16); citrate (Si)-synthase (EC 2.3.3.1). Genes: FAB82_10010 (A0A4S8QJY2)
  oxaloacetate + acetyl-CoA + H2O = citrate + CoA + H(+) [RHEA:16845]
Step 2 of 2: aconitate hydratase (EC 4.2.1.3). Genes: acnA (FAB82_10275, A0A4S8QK41)
  citrate = D-threo-isocitrate [RHEA:10336]

Sub-pathway: succinyl-CoA from 2-oxoglutarate (dehydrogenase route)
Step 1 of 1: dihydrolipoyllysine-residue succinyltransferase (EC 2.3.1.61); oxoglutarate dehydrogenase (succinyl-transferring) (EC 1.2.4.2). Genes: FAB82_23180 (A0A4V4HQZ6)
  N(6)-[(R)-dihydrolipoyl]-L-lysyl-[protein] + succinyl-CoA = N(6)-[(R)-S(8)-succinyldihydrolipoyl]-L-lysyl-[protein] + CoA [RHEA:15213]
  N(6)-[(R)-lipoyl]-L-lysyl-[protein] + 2-oxoglutarate + H(+) = N(6)-[(R)-S(8)-succinyldihydrolipoyl]-L-lysyl-[protein] + CO2 [RHEA:12188]

Sub-pathway: succinate from succinyl-CoA (ligase route)
Step 1 of 1: succinate--CoA ligase (ADP-forming) (EC 6.2.1.5); succinate--CoA ligase (GDP-forming) (EC 6.2.1.4). Genes: sucD (FAB82_17145, A0A4S8Q610), sucC (FAB82_17140, A0A4S8QA49)
  succinate + ATP + CoA = succinyl-CoA + ADP + phosphate [RHEA:17661]
  GTP + succinate + CoA = succinyl-CoA + GDP + phosphate [RHEA:22120]

Not placed at a step:
Other members. Genes: FAB82_10790 (A0A4S8QEQ4)
